Cytoskeleton organisation > microtubular network > microtubule dynamics > cortical microtubule organisation > Exocyst complex recruiting factor (VETH)
Solanum lycopersicum, MapMan bin assignment (MapMan store resource 539)

Identifier: 20.1.5.5.1
Parent bin: Cytoskeleton organisation > microtubular network > microtubule dynamics > cortical microtubule organisation

Genes assigned to this bin (2):
- LOC101258634 (filament-like plant protein 3)
- LOC101261129 (filament-like plant protein)
